A KEGG organism pathway
Organism: Dysgonomonas sp. HDW5A (Prokaryotes > Bacteria > Bacteroidota > Dysgonomonas)
Projected from a reference pathway through KEGG orthologs, so not all of it need apply to this organism.

[Reaction sequence 1]
1) Chorismate => Anthranilate. Chorismate + Ammonia <=> Anthranilate + Pyruvate + H2O (R00985, EC 4.1.3.27). Catalysed by anthranilate synthase component I: G7050_15275; anthranilate synthase component II: G7050_15280. Alternatively: Chorismate + L-Glutamine <=> Anthranilate + Pyruvate + L-Glutamate (R00986, EC 4.1.3.27). Catalysed by anthranilate synthase component I: G7050_15275; anthranilate synthase component II: G7050_15280.
2) Anthranilate <=> N-(5-Phospho-D-ribosyl)anthranilate. N-(5-Phospho-D-ribosyl)anthranilate + Diphosphate <=> Anthranilate + 5-Phospho-alpha-D-ribose 1-diphosphate (R01073, EC 2.4.2.18). Catalysed by anthranilate phosphoribosyltransferase: trpD (G7050_15290).
3) N-(5-Phospho-D-ribosyl)anthranilate <=> 1-(2-Carboxyphenylamino)-1-deoxy-D-ribulose 5-phosphate (R03509, EC 5.3.1.24). Catalysed by phosphoribosylanthranilate isomerase: G7050_15310.
4) 1-(2-Carboxyphenylamino)-1-deoxy-D-ribulose 5-phosphate <=> Indoleglycerol phosphate. 1-(2-Carboxyphenylamino)-1-deoxy-D-ribulose 5-phosphate <=> Indoleglycerol phosphate + CO2 + H2O (R03508, EC 4.1.1.48). Catalysed by indole-3-glycerol phosphate synthase: trpC (G7050_15305).
5) Indoleglycerol phosphate <=> L-Tryptophan. L-Serine + Indoleglycerol phosphate <=> L-Tryptophan + D-Glyceraldehyde 3-phosphate + H2O (R02722, EC 4.2.1.20). Catalysed by tryptophan synthase alpha chain: G7050_15315; tryptophan synthase beta chain: trpB (G7050_15270); tryptophan synthase beta chain: G7050_15285.

[Reaction sequence 2 (genes listed for only part of it)]
1) Phosphoenolpyruvate + D-Erythrose 4-phosphate => 2-Dehydro-3-deoxy-D-arabino-heptonate 7-phosphate. Reaction R01826. No gene is listed for this step.
2) 2-Dehydro-3-deoxy-D-arabino-heptonate 7-phosphate => 3-Dehydroquinate. 2-Dehydro-3-deoxy-D-arabino-heptonate 7-phosphate <=> 3-Dehydroquinate + Orthophosphate (R03083, EC 4.2.3.4). Catalysed by 3-dehydroquinate synthase: aroB (G7050_14855).
3) 3-Dehydroquinate <=> 3-Dehydroshikimate. 3-Dehydroquinate <=> 3-Dehydroshikimate + H2O (R03084, EC 4.2.1.10). Catalysed by 3-dehydroquinate dehydratase II: aroQ (G7050_05750).
4) 3-Dehydroshikimate <=> Shikimate. Reaction R02413. No gene is listed for this step.
5) Shikimate => Shikimate 3-phosphate. ATP + Shikimate <=> ADP + Shikimate 3-phosphate (R02412, EC 2.7.1.71). Catalysed by shikimate kinase: G7050_16615.
6) Shikimate 3-phosphate <=> 5-O-(1-Carboxyvinyl)-3-phosphoshikimate. Phosphoenolpyruvate + Shikimate 3-phosphate <=> Orthophosphate + 5-O-(1-Carboxyvinyl)-3-phosphoshikimate (R03460, EC 2.5.1.19). Catalysed by 3-phosphoshikimate 1-carboxyvinyltransferase: aroA (G7050_03940).
7) 5-O-(1-Carboxyvinyl)-3-phosphoshikimate => Chorismate. 5-O-(1-Carboxyvinyl)-3-phosphoshikimate <=> Chorismate + Orthophosphate (R01714, EC 4.2.3.5). Catalysed by chorismate synthase: aroC (G7050_00930).

[Reaction sequence 3]
1) Chorismate <=> Prephenate (R01715, EC 5.4.99.5). Catalysed by chorismate mutase: G7050_09130.
2) Prephenate => Phenylpyruvate. Prephenate <=> Phenylpyruvate + H2O + CO2 (R01373, EC 4.2.1.51). Catalysed by prephenate dehydratase: G7050_09145.
3) Phenylpyruvate <=> L-Phenylalanine. L-Phenylalanine + 2-Oxoglutarate <=> Phenylpyruvate + L-Glutamate (R00694, EC 2.6.1.1, 2.6.1.9). Catalysed by aspartate aminotransferase: G7050_14645, G7050_16325; histidinol-phosphate aminotransferase: hisC (G7050_01195).

[Reaction sequence 4]
1) Chorismate <=> Prephenate. Reaction R01715 (G7050_09130), as in step 1 of reaction sequence 3.
2) Prephenate <=> 3-(4-Hydroxyphenyl)pyruvate. Prephenate + NAD+ <=> 3-(4-Hydroxyphenyl)pyruvate + CO2 + NADH + H+ (R01728, EC 1.3.1.12). Catalysed by prephenate dehydrogenase: G7050_09120.
3) 3-(4-Hydroxyphenyl)pyruvate <=> L-Tyrosine. L-Tyrosine + 2-Oxoglutarate <=> 3-(4-Hydroxyphenyl)pyruvate + L-Glutamate (R00734, EC 2.6.1.1, 2.6.1.9). Catalysed by aspartate aminotransferase: G7050_14645, G7050_16325; histidinol-phosphate aminotransferase: hisC.

[Further reactions]
  L-Arogenate => L-Phenylalanine. L-Arogenate <=> L-Phenylalanine + H2O + CO2 (R00691, EC 4.2.1.51). Catalysed by prephenate dehydratase: G7050_09145.
  Indoleglycerol phosphate <=> Indole. Indoleglycerol phosphate <=> Indole + D-Glyceraldehyde 3-phosphate (R02340, EC 4.2.1.20). Catalysed by tryptophan synthase alpha chain: G7050_15315; tryptophan synthase beta chain: trpB; tryptophan synthase beta chain: G7050_15285.
  Indole => L-Tryptophan. L-Serine + Indole <=> L-Tryptophan + H2O (R00674, EC 4.2.1.20). Catalysed by tryptophan synthase alpha chain: G7050_15315; tryptophan synthase beta chain: trpB; tryptophan synthase beta chain: G7050_15285.

The pathway described above: Phenylalanine, tyrosine and tryptophan biosynthesis - Dysgonomonas sp. HDW5A
KEGG pathway dys00400
Class: Metabolism > Amino acid metabolism

[Modules complete in this genome]
  Tryptophan biosynthesis, chorismate => tryptophan (M00023)
